Organism: Candidatus Tenderia electrophaga, genome GCA_001447805.1 (Gammaproteobacteria); 1 of 2 orthologous groups of one pathway present.

- AsnB, Asparagine synthetase B (glutamine-hydrolyzing) (COG0367; EC 6.3.5.4): Tel_05925 (ALP52725.1, 670 aa), Tel_13665 (ALP54096.1, 630 aa)
Not found in this genome: AsnA (COG2502)

Pathway or system: Asparagine biosynthesis.
